5-phospho-alpha-D-ribose 1-diphosphate biosynthesis in Immundisolibacter cernigliae

Class: Metabolic intermediate biosynthesis. Proteins placed by automatic annotation (unreviewed entries).

Sub-pathway: 5-phospho-alpha-D-ribose 1-diphosphate from D-ribose 5-phosphate (route I)
Step 1 of 1: ribose-phosphate diphosphokinase (EC 2.7.6.1). Genes: prs (PG2T_07180, A0A1B1YTE2)
  D-ribose 5-phosphate + ATP = 5-phospho-alpha-D-ribose 1-diphosphate + AMP + H(+) [RHEA:15609]
